RNA processing > organelle machinery > plastidial mRNA stabilisation > ribonucleoprotein (CP29)
Musa acuminata, MapMan bin assignment (PLAZA 5.0)

Identifier: 16.11.2.1
Parent bin: RNA processing > organelle machinery > plastidial mRNA stabilisation

Genes assigned to this bin (2):
- Ma01_g15060
- Ma05_g16200
